Organism: Drosophila sechellia. Proteins placed by automatic annotation (unreviewed entries).

Member: aldose 1-epimerase (EC 5.1.3.3). Genes: Dsec\GM13871 (Dsec_GM13871, B4HUP1), Dsec\GM19161 (Dsec_GM19161, B4HX75), Dsec\GM22392 (Dsec_GM22392, B4IAT5), Dsec\GM22394 (Dsec_GM22394, B4IAT6), Dsec\GM17584 (Dsec_GM17584, B4IG75)
  alpha-D-glucose = beta-D-glucose [RHEA:10264]
  alpha-D-galactose = beta-D-galactose [RHEA:28675]
Member: UDP-glucose--hexose-1-phosphate uridylyltransferase (EC 2.7.7.12). Genes: Dsec\GM14012 (Dsec_GM14012, B4HXV8)
  alpha-D-galactose 1-phosphate + UDP-alpha-D-glucose = alpha-D-glucose 1-phosphate + UDP-alpha-D-galactose [RHEA:13989]
Member: UDP-glucose 4-epimerase (EC 5.1.3.2); UDP-N-acetylglucosamine 4-epimerase (EC 5.1.3.7). Genes: Dsec\GM14349 (Dsec_GM14349, B4HVH8)
  UDP-alpha-D-glucose = UDP-alpha-D-galactose [RHEA:22168]
  UDP-N-acetyl-alpha-D-glucosamine = UDP-N-acetyl-alpha-D-galactosamine [RHEA:20517]
Member: aldose 1-epimerase (EC 5.1.3.3). Genes: Dsec\GM15127 (Dsec_GM15127, B4HX88)
  alpha-D-galactose = beta-D-galactose [RHEA:28675]

Pathway: galactose metabolism (carbohydrate metabolism) in Drosophila sechellia.
